Pathway: Polyketide sugar unit biosynthesis - Corynebacterium auris
KEGG pathway caui00523
Organism: Corynebacterium auris (Prokaryotes > Bacteria > Actinomycetota > Corynebacterium)
The steps and any description are KEGG's general ones. This genome's genes are matched to them by orthology.
Only part of this genome's gene assignments is listed here.
Class: Metabolism > Metabolism of terpenoids and polyketides

[dTDP-L-Rha biosynthesis, Glc-1P => dTDP-L-Rha (module M00793, complete in this genome)]
(1) D-Glucose 1-phosphate => dTDP-glucose. dTTP + D-Glucose 1-phosphate <=> Diphosphate + dTDP-glucose (R02328, EC 2.7.7.24). Catalysed by glucose-1-phosphate thymidylyltransferase: rmlA1 (CAURIS_01200).
(2) dTDP-glucose => dTDP-4-oxo-6-deoxy-D-glucose. dTDP-glucose <=> dTDP-4-oxo-6-deoxy-D-glucose + H2O (R06513, EC 4.2.1.46). Catalysed by dTDP-glucose 4,6-dehydratase: rmlB (CAURIS_01280).
(3) dTDP-4-oxo-6-deoxy-D-glucose <=> dTDP-4-dehydro-beta-L-rhamnose (R06514, EC 5.1.3.13). Catalysed by dTDP-4-dehydrorhamnose 3,5-epimerase/reductase: rmlD (CAURIS_01205).
(4) dTDP-4-dehydro-beta-L-rhamnose => dTDP-L-rhamnose. dTDP-L-rhamnose + NADP+ <=> dTDP-4-dehydro-beta-L-rhamnose + NADPH + H+ (R02777, EC 1.1.1.133). Catalysed by dTDP-4-dehydrorhamnose 3,5-epimerase/reductase: rmlD.

[Modules complete in this genome]
  dTDP-L-Rha biosynthesis, Glc-1P => dTDP-L-Rha (M00793)
